Organism: Calamus simplicifolius
Source: MapMan bin assignment (PLAZA 5.0)

Genes assigned to this bin (1):
- CALSI_Maker00002846

MapMan bin: Phytohormone action > strigolactone > biosynthesis > carotenoid cleavage dioxygenase (CCD7)
Identifier: 11.9.1.2
Parent bin: Phytohormone action > strigolactone > biosynthesis
